Organism: uncultured Gellertiella, genome GCF_963457605.1 (Alphaproteobacteria); 5 of 10 orthologous groups of one pathway present.

- AcoB, Pyruvate/2-oxoglutarate/acetoin dehydrogenase complex, dehydrogenase (E1) component, beta subunit (COG0022; EC 1.2.4.1): R2K59_RS01845 (WP_316654207.1, 462 aa), R2K59_RS08030 (WP_316656248.1, 337 aa)
  N(6)-[(R)-lipoyl]-L-lysyl-[protein] + pyruvate + H(+) = N(6)-[(R)-S(8)-acetyldihydrolipoyl]-L-lysyl-[protein] + CO2
- AceF, Pyruvate/2-oxoglutarate dehydrogenase complex, dihydrolipoamide acyltransferase (E2) component (COG0508; EC 2.3.1.12): R2K59_RS01840 (WP_316654206.1, 444 aa), R2K59_RS08035 (WP_316656250.1, 435 aa), R2K59_RS09240 (WP_316656697.1, 406 aa)
  N(6)-[(R)-dihydrolipoyl]-L-lysyl-[protein] + acetyl-CoA = N(6)-[(R)-S(8)-acetyldihydrolipoyl]-L-lysyl-[protein] + CoA
- PorG, Pyruvate:ferredoxin oxidoreductase or related 2-oxoacid:ferredoxin oxidoreductase, gamma subunit (COG1014; EC 1.2.7.1): R2K59_RS11235 (WP_316651235.1, 527 aa)
  2 oxidized [2Fe-2S]-[ferredoxin] + pyruvate + CoA = 2 reduced [2Fe-2S]-[ferredoxin] + acetyl-CoA + CO2 + H(+)
- AcoA, TPP-dependent pyruvate or acetoin dehydrogenase subunit alpha (COG1071; EC 1.2.4.1): R2K59_RS01850 (WP_316654209.1, 348 aa), R2K59_RS08025 (WP_316656246.1, 408 aa)
  N(6)-[(R)-lipoyl]-L-lysyl-[protein] + pyruvate + H(+) = N(6)-[(R)-S(8)-acetyldihydrolipoyl]-L-lysyl-[protein] + CO2
- PorD, Pyruvate:ferredoxin oxidoreductase or related 2-oxoacid:ferredoxin oxidoreductase, delta subunit (COG1144; EC 1.2.7.1): R2K59_RS05765 (WP_316655461.1, 437 aa)
  2 oxidized [2Fe-2S]-[ferredoxin] + pyruvate + CoA = 2 reduced [2Fe-2S]-[ferredoxin] + acetyl-CoA + CO2 + H(+)
Not found in this genome: PorA (COG0674), PorB (COG1013), PflD (COG1882), AceE (COG2609), PDC1 (COG3961)

Pathway or system: Pyruvate oxidation.
